Organism: Pseudoduganella lurida. Proteins placed by automatic annotation (unreviewed entries).

Sub-pathway: pyridoxine 5'-phosphate from D-erythrose 4-phosphate
Step 3 of 5: phosphoserine transaminase (EC 2.6.1.52). Genes: serC (IP91_02681, A0A562R9L8)
  O-phospho-L-serine + 2-oxoglutarate = 3-phosphooxypyruvate + L-glutamate [RHEA:14329]
  4-(phosphooxy)-L-threonine + 2-oxoglutarate = (R)-3-hydroxy-2-oxo-4-phosphooxybutanoate + L-glutamate [RHEA:16573]
Step 4 of 5: 4-hydroxythreonine-4-phosphate dehydrogenase (EC 1.1.1.262). Genes: pdxA (IP91_04620, A0A562QZB2)
  4-(phosphooxy)-L-threonine + NAD(+) = 3-amino-2-oxopropyl phosphate + CO2 + NADH [RHEA:32275]
Step 5 of 5: pyridoxine 5'-phosphate synthase (EC 2.6.99.2). Genes: pdxJ (IP91_04031, A0A562R1P5)
  3-amino-2-oxopropyl phosphate + 1-deoxy-D-xylulose 5-phosphate = pyridoxine 5'-phosphate + phosphate + 2 H2O + H(+) [RHEA:15265]

Pathway: pyridoxine 5'-phosphate biosynthesis (cofactor biosynthesis) in Pseudoduganella lurida.
